Target: Alkbh7
Organism: Mus musculus (translated from human by orthology)
Evidence: text mining, prediction, high-throughput screens or automatic expansion of pathway diagrams; not curated as such by hand
Identifier: Q9D6Z0
Protein name: RNA demethylase ALKBH7, mitochondrial

Text-mined or predicted regulation:
- Fos (Protein c-Fos) regulates transcription of Alkbh7 [ENCODE-proximal, PAZAR, DoRothEA confidence D; PMID 20139302]
- Transcription factors without a cited paper, each regulates transcription of Alkbh7: Cebpz, Irf3, Znf639 [ReMap, DoRothEA confidence D]; Egr1, Ets1, Hnf4a, Tfap2c, Vdr [PAZAR, DoRothEA confidence D]; Nfya, Nfyb, Sp1, Sp2 [ENCODE-proximal]